S-adenosylmethioninamine biosynthesis in Culex quinquefasciatus

Class: Amine and polyamine biosynthesis. Proteins placed by automatic annotation (unreviewed entries).

Sub-pathway: S-adenosylmethioninamine from S-adenosyl-L-methionine
Step 1 of 1: adenosylmethionine decarboxylase (EC 4.1.1.50). Genes: 6037126 (B0WEA5)
  S-adenosyl-L-methionine + H(+) = S-adenosyl 3-(methylsulfanyl)propylamine + CO2 [RHEA:15981]
